# Photosynthesis > photophosphorylation > photosystem II > assembly > assembly factor (LPA2)

Organism: Physcomitrium patens
Source: MapMan bin assignment (PLAZA 5.0)

Genes assigned to this bin (1):
- LOC112278109 (uncharacterized LOC112278109)

Identifier: 1.1.1.3.2
Parent bin: Photosynthesis > photophosphorylation > photosystem II > assembly
